Hexose metabolism in Mycobacterium dioxanotrophicus

Class: Carbohydrate metabolism. Proteins placed by automatic annotation (unreviewed entries).

Member: aldose 1-epimerase (EC 5.1.3.3). Genes: BTO20_19380 (A0A1Y0C5R5)
  alpha-D-glucose = beta-D-glucose [RHEA:10264]
